Myo-inositol degradation into D-glucuronate in Ceyx cyanopectus

Class: Polyol metabolism. Proteins placed by automatic annotation (unreviewed entries).

Sub-pathway: D-glucuronate from myo-inositol
Step 1 of 1: inositol oxygenase (EC 1.13.99.1). Genes: Miox (CEYCYA_R07932, A0A7L4NE50)
  myo-inositol + O2 = D-glucuronate + H2O + H(+) [RHEA:23696]
